MapMan bin: Vesicle trafficking > Golgi-ER retrograde trafficking > vesicle tethering > COG tethering complex
Species: Lactuca sativa
Database: MapMan bin assignment (PLAZA 5.0)
Identifier: 22.2.3.1
Parent bin: Vesicle trafficking > Golgi-ER retrograde trafficking > vesicle tethering
Child terms with annotated genes: Vesicle trafficking > Golgi-ER retrograde trafficking > vesicle tethering > COG tethering complex > component COG1 (1); Vesicle trafficking > Golgi-ER retrograde trafficking > vesicle tethering > COG tethering complex > component COG2 (1); Vesicle trafficking > Golgi-ER retrograde trafficking > vesicle tethering > COG tethering complex > component COG3 (9); Vesicle trafficking > Golgi-ER retrograde trafficking > vesicle tethering > COG tethering complex > component COG4 (2); Vesicle trafficking > Golgi-ER retrograde trafficking > vesicle tethering > COG tethering complex > component COG5 (1); Vesicle trafficking > Golgi-ER retrograde trafficking > vesicle tethering > COG tethering complex > component COG6 (1); Vesicle trafficking > Golgi-ER retrograde trafficking > vesicle tethering > COG tethering complex > component COG7 (1); Vesicle trafficking > Golgi-ER retrograde trafficking > vesicle tethering > COG tethering complex > component COG8 (1)

Vesicle trafficking > Golgi-ER retrograde trafficking > vesicle tethering > COG tethering complex > component COG1 (1):
- Lsat_1_v5_gn_1_58860

Vesicle trafficking > Golgi-ER retrograde trafficking > vesicle tethering > COG tethering complex > component COG2 (1):
Lsat_1_v5_gn_4_76761

Vesicle trafficking > Golgi-ER retrograde trafficking > vesicle tethering > COG tethering complex > component COG3 (9):
Lsat_1_v5_gn_4_28660, Lsat_1_v5_gn_2_18300, Lsat_1_v5_gn_7_58641, Lsat_1_v5_gn_2_82101, Lsat_1_v5_gn_7_30301, Lsat_1_v5_gn_5_93841, Lsat_1_v5_gn_2_26321, Lsat_1_v5_gn_9_48260, Lsat_1_v5_gn_6_63001

Vesicle trafficking > Golgi-ER retrograde trafficking > vesicle tethering > COG tethering complex > component COG4 (2):
Lsat_1_v5_gn_3_17681, Lsat_1_v5_gn_4_41841

Vesicle trafficking > Golgi-ER retrograde trafficking > vesicle tethering > COG tethering complex > component COG5 (1):
- Lsat_1_v5_gn_8_142320

Vesicle trafficking > Golgi-ER retrograde trafficking > vesicle tethering > COG tethering complex > component COG6 (1):
Lsat_1_v5_gn_9_124460

Vesicle trafficking > Golgi-ER retrograde trafficking > vesicle tethering > COG tethering complex > component COG7 (1):
Lsat_1_v5_gn_9_52061

Vesicle trafficking > Golgi-ER retrograde trafficking > vesicle tethering > COG tethering complex > component COG8 (1):
Lsat_1_v5_gn_4_73880
